Valine, leucine and isoleucine degradation in Photobacterium phosphoreum
Subsystem of Photobacterium_phosphoreum_S17_bc13__testmultiplegenomes.RAST.fbamodel (TheMEMOLab/SalmonMicrobialGenomeAtlas_SMGA), a genome-scale metabolic model of Photobacterium phosphoreum. It holds 8 reactions and 7 genes.
The model file names no subsystems; reactions are grouped by the subsystem or pathway that their identifiers have in BiGG, VMH, KEGG or MetaCyc, so a group may be only a fragment of its pathway.

1. (2S,3S)-3-hydroxy-2-methylbutanoyl-CoA:NAD+ oxidoreductase (rxn02933_c0), EC 1.1.1.178, 1.1.1.35
   NAD + 2-methyl-3-hydroxy-butyryl-CoA ⇌ NADH + H+ + 2-Methylacetoacetyl-CoA  (cytosol_0)
   Genes: Photobacterium_phosphoreum_S17_bc13__testmultiplegenomes.RAST.CDS.2814 or Photobacterium_phosphoreum_S17_bc13__testmultiplegenomes.RAST.CDS.2002

2. acetyl CoA propanoyl CoA 2 C acetyltransferase (rxn00676_c0), EC 2.3.1.16, 2.3.1.9
   Acetyl-CoA + Propionyl-CoA ⇌ CoA + 2-Methylacetoacetyl-CoA  (cytosol_0)
   Genes: Photobacterium_phosphoreum_S17_bc13__testmultiplegenomes.RAST.CDS.2003 or Photobacterium_phosphoreum_S17_bc13__testmultiplegenomes.RAST.CDS.4336 or Photobacterium_phosphoreum_S17_bc13__testmultiplegenomes.RAST.CDS.2813

3. L-Isoleucine:2-oxoglutarate aminotransferase (rxn01575_c0), EC 2.6.1.42
   2-Oxoglutarate + L-Isoleucine ⇌ L-Glutamate + 3MOP  (cytosol_0)
   Genes: Photobacterium_phosphoreum_S17_bc13__testmultiplegenomes.RAST.CDS.2052

4. L-Valine:2-oxoglutarate aminotransferase (rxn00903_c0), EC 2.6.1.42, 2.6.1.6
   2-Oxoglutarate + L-Valine ⇌ L-Glutamate + 3-Methyl-2-oxobutanoate  (cytosol_0)
   Genes: Photobacterium_phosphoreum_S17_bc13__testmultiplegenomes.RAST.CDS.2052

5. L-Leucine:2-oxoglutarate aminotransferase (rxn00806_c0), EC 2.6.1.42, 2.6.1.6, 2.6.1.67
   2-Oxoglutarate + L-Leucine ⇌ L-Glutamate + 4MOP  (cytosol_0)
   Genes: Photobacterium_phosphoreum_S17_bc13__testmultiplegenomes.RAST.CDS.2052

6. (S)-3-Hydroxyisobutyryl-CoA hydro-lyase (rxn02949_c0), EC 4.2.1.17
   H2O + Methacrylyl-CoA ⇌ (S)-3-Hydroxyisobutyryl-CoA  (cytosol_0)
   Genes: Photobacterium_phosphoreum_S17_bc13__testmultiplegenomes.RAST.CDS.2814 or Photobacterium_phosphoreum_S17_bc13__testmultiplegenomes.RAST.CDS.2002

7. (S)-3-Hydroxyisobutyryl-CoA hydrolase (rxn03433_c0), EC 3.1.2.4
   H2O + (S)-3-Hydroxyisobutyryl-CoA → CoA + H+ + 3-Hydroxyisobutyrate  (cytosol_0)
   Genes: Photobacterium_phosphoreum_S17_bc13__testmultiplegenomes.RAST.CDS.3758

8. (2S,3S)-3-Hydroxy-2-methylbutanoyl-CoA hydro-liase (rxn02934_c0), EC 4.2.1.17
   2-methyl-3-hydroxy-butyryl-CoA ⇌ H2O + Tiglyl-CoA  (cytosol_0)
   Genes: Photobacterium_phosphoreum_S17_bc13__testmultiplegenomes.RAST.CDS.2002 or Photobacterium_phosphoreum_S17_bc13__testmultiplegenomes.RAST.CDS.2814